A KEGG organism pathway
Organism: Mycobacterium shottsii (Prokaryotes > Bacteria > Actinomycetota > Mycobacterium)
Genes are placed on KEGG's reference pathway by orthology. The organism may not use every step.

## Reactions
  3-Chloro-2-methyldienelactone => 3-Chloro-2-methylmaleylacetate. 3-Chloro-2-methyldienelactone + H2O <=> 3-Chloro-2-methylmaleylacetate (R09220, EC 3.1.1.45). Catalysed by carboxymethylenebutenolidase: MSHO_44200.
  2-Chloro-5-methyl-cis-dienelactone => 2-Chloro-5-methylmaleylacetate. 2-Chloro-5-methyl-cis-dienelactone + H2O <=> 2-Chloro-5-methylmaleylacetate (R09222, EC 3.1.1.45). Catalysed by carboxymethylenebutenolidase: MSHO_44200.

## Compounds on the reference map, across all species
Succinyl-CoA; 4-Hydroxybenzoate; Benzoate; 3,4-Dihydroxybenzoate; Benzaldehyde; Benzoyl-CoA; Benzyl alcohol; 3-Hydroxybenzoate; 4-Hydroxybenzaldehyde; Toluene; 3-Cresol; 4-Cresol; o-Cresol; 4-Sulfobenzoate; 2,3-Dihydroxytoluene; 3-Hydroxybenzaldehyde; 3-Hydroxybenzyl alcohol; 3-Methyl-cis,cis-hexadienedioate; 3-Methylmuconolactone; 4-Methylmuconolactone; Toluene-cis-dihydrodiol; Toluene-4-sulfonate; 4-Sulfobenzyl alcohol; 4-Sulfobenzaldehyde; 4-Methylcatechol; Benzylsuccinate; Benzylsuccinyl-CoA; E-Phenylitaconyl-CoA; (2S)-[(R)-Hydroxy(phenyl)methyl]succinyl-CoA; (S)-2-Benzoylsuccinyl-CoA; 2,4-Dimethylphenol; 2,4-Dichlorotoluene; 4,6-Dichloro-3-methyl-cis-1,2-dihydroxycyclohexa-3,5-diene; 4,6-Dichloro-3-methylcatechol; 3,5-Dichloro-2-methylmuconate; 2-Chloro-5-methyl-cis-dienelactone; 2-Chloro-5-methylmaleylacetate; 5-Methylmaleylacetate; 2-Methyl-3-oxoadipate; 3,5-Dichloro-2-methylmuconolactone; 3-Chloro-2-methyldienelactone; 3-Chloro-2-methylmaleylacetate; 4-Methyl-3-oxoadipate-enol-lactone; 4-Methyl-3-oxoadipate; 4-Hydroxy-3-methylbenzaldehyde; 4-Hydroxy-3-methylbenzoate; 4-Hydroxyisophthalate

This pathway is Toluene degradation - Mycobacterium shottsii.
KEGG pathway msho00623
Class: Metabolism > Xenobiotics biodegradation and metabolism

## Related pathways
  Benzoate degradation; Xylene degradation
